Pathway: Polycyclic aromatic hydrocarbon degradation - Thalassospira sp. GO-4
KEGG pathway thgo00624
Organism: Thalassospira sp. GO-4 (Prokaryotes > Bacteria > Alphaproteobacteria > Thalassospira)
Projected from a reference pathway through KEGG orthologs, so not all of it need apply to this organism.
Class: Metabolism > Xenobiotics biodegradation and metabolism

## Phthalate degradation, phthalate => protocatechuate (module M00623, complete in this genome)
(1) Phthalate => cis-4,5-Dihydroxycyclohexa-1(6),2-diene-1,2-dicarboxylate. Phthalate + Oxygen + NADH + H+ <=> cis-4,5-Dihydroxycyclohexa-1(6),2-diene-1,2-dicarboxylate + NAD+ (R03630, EC 1.14.12.7). Catalysed by phthalate 4,5-dioxygenase: M9H61_18410; phthalate 4,5-dioxygenase reductase component: M9H61_18405.
(2) cis-4,5-Dihydroxycyclohexa-1(6),2-diene-1,2-dicarboxylate => 4,5-Dihydroxyphthalate. cis-4,5-Dihydroxycyclohexa-1(6),2-diene-1,2-dicarboxylate + NAD+ <=> 4,5-Dihydroxyphthalate + NADH + H+ (R05275, EC 1.3.1.64). Catalysed by phthalate 4,5-cis-dihydrodiol dehydrogenase: M9H61_18400.
(3) 4,5-Dihydroxyphthalate => 3,4-Dihydroxybenzoate. 4,5-Dihydroxyphthalate <=> 3,4-Dihydroxybenzoate + CO2 (R01635, EC 4.1.1.55). Catalysed by 4,5-dihydroxyphthalate decarboxylase: M9H61_18395.

## Further reactions
3,4-Dihydroxybenzoate => 3-Carboxy-cis,cis-muconate. 3,4-Dihydroxybenzoate + Oxygen <=> 3-Carboxy-cis,cis-muconate (R01631, EC 1.13.11.3). Catalysed by protocatechuate 3,4-dioxygenase, alpha subunit: pcaG (M9H61_05465), pcaG (M9H61_11950); protocatechuate 3,4-dioxygenase, beta subunit: pcaH (M9H61_05470), pcaH (M9H61_11955).
4-Hydroxyphthalate => 3-Hydroxybenzoate. 4-Hydroxyphthalate <=> 3-Hydroxybenzoate + CO2 (R05375, EC 4.1.1.55). Catalysed by 4,5-dihydroxyphthalate decarboxylase: M9H61_18395.
2-Carboxybenzaldehyde => Phthalate. 2-Carboxybenzaldehyde + NAD+ + H2O <=> Phthalate + NADH + H+ (R05643, EC 1.2.1.78). Catalysed by 2-formylbenzoate dehydrogenase: M9H61_18415.

## Modules complete in this genome
Phthalate degradation, phthalate => protocatechuate (M00623)
